MapMan bin: Protein homeostasis > ubiquitin-proteasome system > membrane-associated protein degradation
Species: Phyllostachys edulis
Database: MapMan bin assignment (PLAZA 5.0)
Identifier: 19.2.4
Parent bin: Protein homeostasis > ubiquitin-proteasome system
Child terms with annotated genes: Protein homeostasis > ubiquitin-proteasome system > membrane-associated protein degradation > CDC48-NPL4-UFD1 chaperone complex (15); Protein homeostasis > ubiquitin-proteasome system > membrane-associated protein degradation > ER-associated protein degradation (ERAD) (47); Protein homeostasis > ubiquitin-proteasome system > membrane-associated protein degradation > chloroplast-associated protein degradation (CHLORAD) (3); Protein homeostasis > ubiquitin-proteasome system > membrane-associated protein degradation > lipid droplet-associated protein degradation (LDAD) (2); Protein homeostasis > ubiquitin-proteasome system > membrane-associated protein degradation > inner nuclear membrane-associated protein degradation (INMAD) (3)

Protein homeostasis > ubiquitin-proteasome system > membrane-associated protein degradation > CDC48-NPL4-UFD1 chaperone complex (15):
PH02Gene00595, PH02Gene03597, PH02Gene04083, PH02Gene04799, PH02Gene06663, PH02Gene10999, PH02Gene11052, PH02Gene17093, PH02Gene19048, PH02Gene20860, PH02Gene29704, PH02Gene30732, PH02Gene31825, PH02Gene34000, PH02Gene46101

Protein homeostasis > ubiquitin-proteasome system > membrane-associated protein degradation > ER-associated protein degradation (ERAD) (47):
PH02Gene00831, PH02Gene03075, PH02Gene03151, PH02Gene03245, PH02Gene03944, PH02Gene04819, PH02Gene04977, PH02Gene05296, PH02Gene08189, PH02Gene08399, PH02Gene08638, PH02Gene08902, PH02Gene10160, PH02Gene10329, PH02Gene11325, PH02Gene13127, PH02Gene13805, PH02Gene13874, PH02Gene14081, PH02Gene15239, PH02Gene15393, PH02Gene18386, PH02Gene23618, PH02Gene24990, PH02Gene26031,
PH02Gene28027, PH02Gene28249, PH02Gene29392, PH02Gene29513, PH02Gene29935, PH02Gene30891, PH02Gene31751, PH02Gene32602, PH02Gene34239, PH02Gene34257, PH02Gene34540, PH02Gene34558, PH02Gene36006, PH02Gene37990, PH02Gene38029, PH02Gene39539, PH02Gene41008, PH02Gene42417, PH02Gene44084, PH02Gene46485, PH02Gene47888, PH02Gene50445

Protein homeostasis > ubiquitin-proteasome system > membrane-associated protein degradation > chloroplast-associated protein degradation (CHLORAD) (3):
PH02Gene08484 PH02Gene26332 PH02Gene43802

Protein homeostasis > ubiquitin-proteasome system > membrane-associated protein degradation > lipid droplet-associated protein degradation (LDAD) (2):
- PH02Gene10369
- PH02Gene26244

Protein homeostasis > ubiquitin-proteasome system > membrane-associated protein degradation > inner nuclear membrane-associated protein degradation (INMAD) (3):
PH02Gene03985, PH02Gene11230, PH02Gene16371
